A KEGG organism pathway
Organism: Aequorivita marisscotiae (Prokaryotes > Bacteria > Bacteroidota > Aequorivita)
Derived from the reference map by orthology, which does not show that the pathway is active here.
Only part of this genome's gene assignments is listed here.

## Reactions
  Sulfate <=> Adenylyl sulfate. ATP + Sulfate <=> Diphosphate + Adenylyl sulfate (R00529, EC 2.7.7.4). Catalysed by sulfate adenylyltransferase subunit 1: QCQ61_13545; sulfate adenylyltransferase subunit 2: cysD (QCQ61_13555).
  Adenylyl sulfate => 3'-Phosphoadenylyl sulfate. ATP + Adenylyl sulfate <=> ADP + 3'-Phosphoadenylyl sulfate (R00509, EC 2.7.1.25). Catalysed by adenylylsulfate kinase: cysC (QCQ61_13560).
  3'-Phosphoadenylyl sulfate => Adenylyl sulfate. 3'-Phosphoadenylyl sulfate + H2O <=> Adenylyl sulfate + Orthophosphate (R00508, EC 3.1.3.7). Catalysed by 3'(2'), 5'-bisphosphate nucleotidase: cysQ (QCQ61_13570), cysQ (QCQ61_13605).

Name of this pathway: Sulfur metabolism - Aequorivita marisscotiae
KEGG pathway aequ00920
Class: Metabolism > Energy metabolism

Sulfur is an essential element for life and the metabolism of organic sulfur compounds plays an important role in the global sulfur cycle. Sulfur occurs in various oxidation states ranging from +6 in sulfate to -2 in sulfide (H2S). Sulfate reduction can occur in both an energy consuming assimilatory pathway and an energy producing dissimilatory pathway. The assimilatory pathway, which is found in a wide range of organisms, produces reduced sulfur compounds for the biosynthesis of S-containing amino acids and does not lead to direct excretion of sulfide. In the dissimilatory pathway, which is restricted to obligatory anaerobic bacterial and archaeal lineages, sulfate (or sulfur) is the terminal electron acceptor of the respiratory chain producing large quantities of inorganic sulfide. Both pathways start from the activation of sulfate by reaction with ATP to form adenylyl sulfate (APS). In the assimilatory pathway APS is converted to 3'-phosphoadenylyl sulfate (PAPS) and then reduced to sulfite, and sulfite is further reduced to sulfide by the assimilatory sulfite reductase. In the dissimilatory pathway APS is directly reduced to sulfite, and sulfite is further reduced to sulfide by the dissimilatory sulfite reductase. The capacity for oxidation of sulfur is quite widespread among bacteria and archaea, comprising phototrophs and chemolithoautotrophs. The SOX (sulfur-oxidation) system is a well-known sulfur oxidation pathway and is found in both photosynthetic and non-photosynthetic sulfur-oxidizing bacteria. Green sulfur bacteria and purple sulfur bacteria carry out anoxygenic photosynthesis with reduced sulfur compounds such as sulfide and elemental sulfur, as well as thiosulfate (in some species with the SOX system), as the electron donor for photoautotrophic growth. In some chemolithoautotrophic sulfur oxidizers (such as Thiobacillus denitrificans), it has been suggested that dissimilatory sulfur reduction enzymes operate in the reverse direction, forming a sulfur oxidation pathway from sulfite to APS and then to sulfate.
